AGORA2 Lagierella massiliensis CSUR P2012: Tetrahydrobiopterin metabolism
Organism: Lagierella massiliensis CSUR P2012
3 reactions and 2 genes.
Reactions are grouped by the subsystem they have in other AGORA2 strains.

1. 6, 7-Dihydropteridine Reductase (DHPR), EC 1.5.1.34
   6,7-dihydrobiopterin + H+ + NADH → NAD+ + 5,6,7,8-tetrahydrobiopterin  (cytoplasm)
   Genes: BN2746_RS00630
   MetaNetX MNXR97436

2. GTP Cyclohydrolase I (GTPCI), EC 3.5.4.16
   GTP + H2O → 7,8-dihydroneopterin 3-triphosphate(4-) + Formate + H+  (cytoplasm)
   Genes: BN2746_RS03905
   Rhea 17476; KEGG R00424; MetaNetX MNXR100453

3. NADPH:6, 7-Dihydropteridine Oxidoreductase Ec:1.5.1.34 (r0398)
   6,7-dihydrobiopterin + H+ + NADPH → NADP+ + 5,6,7,8-tetrahydrobiopterin  (cytoplasm)
   Genes: BN2746_RS00630
   MetaNetX MNXR105334